One subsystem of EMBL GEMs Streptomyces venezuelae ATCC 15439, a genome-scale metabolic model of Streptomyces venezuelae ATCC 15439: 9 reactions and 18 genes.
The model file names no subsystems; reactions are grouped by the subsystem or pathway that their identifiers have in BiGG, VMH, KEGG or MetaCyc, so a group may be only a fragment of its pathway.

1. Alanyl aminopeptidase (cys-gly), EC 3.4.13.18
   Cys-Gly + H2O => L-Cysteine + Glycine  (cytosol)
   Genes: WP_055640980.1 or WP_055643436.1 or WP_055643970.1

2. Cysteine synthase  Thiosulfate, EC 2.5.1.47, 2.5.1.49, 4.2.99.8
   O-Acetyl-L-serine + Reduced thioredoxin + Thiosulfate <=> Acetate + L-Cysteine + H+ + Sulfite + Oxidized thioredoxin  (cytosol)

3. Cysteine Desulfhydrase, EC 4.4.1.8
   L-Cysteine + H2O => Hydrogen sulfide + Ammonium + Pyruvate  (cytosol)
   Genes: WP_055644209.1 or WP_079037474.1

4. Cysteine synthase, EC 2.5.1.65
   O-Acetyl-L-serine + Hydrogen sulfide => Acetate + L-Cysteine + H+  (cytosol)
   Genes: WP_055643252.1 or WP_055643680.1 or WP_055644892.1 or WP_079037514.1

5. Sulfate adenyltransferase, EC 2.7.7.4
   ATP + GTP + H2O + Sulfate => Adenosine 5'-phosphosulfate + GDP + Phosphate + Diphosphate  (cytosol)
   Genes: WP_026058274.1 or (WP_055640801.1 and WP_055640802.1)

6. Adenylyl-sulfate kinase, EC 2.7.1.25
   Adenosine 5'-phosphosulfate + ATP => ADP + H+ + 3'-Phosphoadenylyl sulfate  (cytosol)
   Genes: WP_055640800.1 or (WP_055640801.1 and WP_055640802.1)

7. Phosphoadenylyl-sulfate reductase (thioredoxin), EC 1.8.4.8
   3'-Phosphoadenylyl sulfate + Reduced thioredoxin => 2 H+ + Adenosine 3',5'-bisphosphate + Sulfite + Oxidized thioredoxin  (cytosol)
   Genes: WP_055639978.1 or WP_055640799.1 or WP_055643699.1

8. 3',5'-bisphosphate nucleotidase, EC 3.1.3.7
   H2O + Adenosine 3',5'-bisphosphate => AMP + Phosphate  (cytosol)
   Genes: WP_055641366.1

9. Serine O-acetyltransferase, EC 2.3.1.30
   Acetyl-CoA + L-Serine <=> O-Acetyl-L-serine + CoA  (cytosol)
   Genes: WP_055644196.1

Genes: WP_055640800.1, WP_055640801.1, WP_055640802.1, WP_055640980.1, WP_055643436.1, WP_055643970.1, WP_055641366.1, WP_055644209.1, WP_079037474.1, WP_055643252.1, WP_055643680.1, WP_055644892.1, WP_079037514.1, WP_055639978.1, WP_055640799.1, WP_055643699.1, WP_026058274.1, WP_055644196.1

Subsystem: Cysteine Metabolism